Ascorbate and aldarate metabolism - Streptomyces mobaraensis
KEGG pathway smob00053
Organism: Streptomyces mobaraensis (Prokaryotes > Bacteria > Actinomycetota > Streptomyces)
Derived from the reference map by orthology, which does not show that the pathway is active here.
Only part of this genome's gene assignments is listed here.
Class: Metabolism > Carbohydrate metabolism

Reactions
UDP-glucose => UDP-glucuronate. UDP-glucose + H2O + 2 NAD+ <=> UDP-glucuronate + 2 NADH + 2 H+ (R00286, EC 1.1.1.22). Catalysed by UDPglucose 6-dehydrogenase: J7W19_12410, J7W19_31425.
GDP-mannose <=> GDP-L-galactose (R00889, EC 5.1.3.18). Catalysed by GDP-D-mannose 3', 5'-epimerase: J7W19_00400.
L-Galactose => L-Galactono-1,4-lactone. L-Galactose + NAD+ <=> L-Galactono-1,4-lactone + NADH + H+ (R07675, EC 1.1.1.122). Catalysed by D-threo-aldose 1-dehydrogenase: J7W19_27355.
D-Glucuronolactone <=> D-Glucarate. D-Glucuronolactone + NAD+ + 2 H2O <=> D-Glucarate + NADH + H+ (R02957, EC 1.2.1.3). Catalysed by aldehyde dehydrogenase (NAD+): J7W19_06380, J7W19_17925, J7W19_20225.
2,5-Dioxopentanoate <=> 2-Oxoglutarate. 2,5-Dioxopentanoate + NADP+ + H2O <=> 2-Oxoglutarate + NADPH + H+ (R00264, EC 1.2.1.3). Catalysed by aldehyde dehydrogenase (NAD+): J7W19_06380, J7W19_17925, J7W19_20225.
GDP-mannose <=> GDP-L-gulose (R07672, EC 5.1.3.18). Catalysed by GDP-D-mannose 3', 5'-epimerase: J7W19_00400.
GDP-L-gulose <=> GDP-L-galactose (R07673, EC 5.1.3.-). Catalysed by GDP-D-mannose 3', 5'-epimerase: J7W19_00400.
